AMP biosynthesis via salvage pathway in Cellulomonas gelida

Class: Purine metabolism. Proteins placed by automatic annotation (unreviewed entries).

Sub-pathway: AMP from ADP
Step 1 of 1: adenylate kinase (EC 2.7.4.3). Genes: adk (CGE01nite_08530, A0A4Y3KHX0)
  AMP + ATP = 2 ADP [RHEA:12973]

Sub-pathway: AMP from adenine
Step 1 of 1: adenine phosphoribosyltransferase (EC 2.4.2.7). Genes: apt (CGE01nite_15120, A0A4Y3KIL3)
  AMP + diphosphate = 5-phospho-alpha-D-ribose 1-diphosphate + adenine [RHEA:16609]
